Lipid metabolism > lipid degradation > fatty acid degradation > auxiliary degradation activities > acyl-CoA thioesterase
Elaeis guineensis, MapMan bin assignment (PLAZA 5.0)

Identifier: 5.7.3.5.4
Parent bin: Lipid metabolism > lipid degradation > fatty acid degradation > auxiliary degradation activities

Genes assigned to this bin (1):
- p5.00_sc00002_p0224
